Organism: Zea mays
Source: CornCyc table of 20230103 (computationally predicted pathway/genome database)

Steps:
1. a 2,3,4-saturated fatty acyl-[acp] + a malonyl-[acp] + H+ => a 3-oxoacyl-[acyl-carrier protein] + CO2 + a soluble [acyl-carrier protein] (EC 2.3.1.179, 2.3.1.41)
   no enzyme is linked to this step in the database
2. a 3-oxoacyl-[acyl-carrier protein] + NADPH + H+ => a (3R)-3-hydroxyacyl-[acyl-carrier protein] + NADP+ (EC 1.1.1.100)
   enzyme: 3-oxoacyl-[ACP] reductase, encoded by Zm00001eb035040, Zm00001eb086000, Zm00001eb241560, Zm00001eb243890, Zm00001eb378920, Zm00001eb387330, Zm00001eb420880
3. a (3R)-3-hydroxyacyl-[acyl-carrier protein] => a trans-2-enoyl-[acyl-carrier protein] + H2O (EC 4.2.1.59)
   enzyme: 3-hydroxyacyl-[acp] dehydratase, encoded by Zm00001eb170970, Zm00001eb281830, Zm00001eb348600
4. a trans-2-enoyl-[acyl-carrier protein] + NADH + H+ => a 2,3,4-saturated fatty acyl-[acp] + NAD+ (EC 1.3.1.9)
   enzyme: 2,3,4-saturated fatty acyl-[acp]:NAD+ oxidoreductase, encoded by Zm00001eb026260, Zm00001eb028240, Zm00001eb033580, Zm00001eb051650, Zm00001eb176310, Zm00001eb308620
5. NADPH + a trans-2-enoyl-[acyl-carrier protein] + H+ => a 2,3,4-saturated fatty acyl-[acp] + NADP+ (EC 1.3.1.10, 1.3.1.104, 1.3.1.39)
   enzyme: 2,3,4-saturated fatty acyl-[acp] dehydrogenase, encoded by Zm00001eb171040
   follows step 3

Genes (17): Zm00001eb035040, Zm00001eb086000, Zm00001eb241560, Zm00001eb243890, Zm00001eb378920, Zm00001eb387330, Zm00001eb420880, Zm00001eb170970, Zm00001eb281830, Zm00001eb348600, Zm00001eb026260, Zm00001eb028240, Zm00001eb033580, Zm00001eb051650, Zm00001eb176310, Zm00001eb308620, Zm00001eb171040

The pathway described above is: fatty acid elongation -- saturated

Identifier: FASYN-ELONG-PWY
Pathway class: Fatty Acid Biosynthesis
Linked pathways: an acetoacetyl-[acp] -> fatty acid biosynthesis initiation (type II)
Evidence in the reference record: experimental

Summary (from the reference record of this pathway):
The existence of this pathway in Arabidopsis is supported by literature evidence. The computational assignments of enzymes and genes to the pathway remain to be validated. Condensing enzymes, KAS I and KAS II are responsible for the elongation steps from C4 to C16, and from C16 to C18, respectively.
